Pyridoxal 5'-phosphate biosynthesis in Candida albicans SC5314

Class: Cofactor biosynthesis. Proteins placed by automatic annotation (unreviewed entries).

Member: pyridoxal 5'-phosphate synthase (glutamine hydrolyzing) (EC 4.3.3.6). Genes: SNZ1 (CAALFM_C102590CA, Q5AIA6)
  aldehydo-D-ribose 5-phosphate + D-glyceraldehyde 3-phosphate + L-glutamine = pyridoxal 5'-phosphate + L-glutamate + phosphate + 3 H2O + H(+) [RHEA:31507]
